# Tyrosine metabolism - Anatilimnocola aquadivae NA78
KEGG pathway aaqd00350
Organism: Anatilimnocola aquadivae NA78
The steps and any description are KEGG's general ones. This genome's genes are matched to them by orthology.
Only part of this genome's gene assignments is listed here.
Class: Metabolism > Amino acid metabolism

Reactions
  L-Tyrosine <=> 3-(4-Hydroxyphenyl)pyruvate. L-Tyrosine + 2-Oxoglutarate <=> 3-(4-Hydroxyphenyl)pyruvate + L-Glutamate (R00734, EC 2.6.1.9). Catalysed by histidinol-phosphate aminotransferase: hisC (NA78x_005195).
